# Phenylalanine metabolism - Aeribacillus composti
KEGG pathway acop00360
Organism: Aeribacillus composti (Prokaryotes > Bacteria > Bacilli > Aeribacillus)
The steps and any description are KEGG's general ones. This genome's genes are matched to them by orthology.
Class: Metabolism > Amino acid metabolism

Reactions:
trans-3-Hydroxycinnamate => trans-2,3-Dihydroxycinnamate. trans-3-Hydroxycinnamate + Oxygen + NADH + H+ <=> trans-2,3-Dihydroxycinnamate + H2O + NAD+ (R06787, EC 1.14.13.127). Catalysed by 3-(3-hydroxy-phenyl)propionate hydroxylase: RI196_03305.
2-Hydroxy-2,4-pentadienoate => 4-Hydroxy-2-oxopentanoate. 2-Hydroxy-2,4-pentadienoate + H2O <=> 4-Hydroxy-2-oxopentanoate (R02601, EC 4.2.1.80). Catalysed by 2-keto-4-pentenoate hydratase: RI196_01665.
4-Hydroxy-2-oxopentanoate => Acetaldehyde. Acetaldehyde + Pyruvate <=> 4-Hydroxy-2-oxopentanoate (R00750, EC 4.1.3.39). Catalysed by 4-hydroxy 2-oxovalerate aldolase: dmpG (RI196_01655).
Acetaldehyde <=> Acetyl-CoA. Acetaldehyde + CoA + NAD+ <=> Acetyl-CoA + NADH + H+ (R00228, EC 1.2.1.10). Catalysed by acetaldehyde dehydrogenase: RI196_01660.
Phenylacetic acid => Phenylacetyl-CoA. ATP + Phenylacetic acid + CoA <=> AMP + Diphosphate + Phenylacetyl-CoA (R02539, EC 6.2.1.30). Catalysed by phenylacetate-CoA ligase: RI196_03315, RI196_10165.
Phenylacetyl-CoA => 2-(1,2-Epoxy-1,2-dihydrophenyl)acetyl-CoA. Phenylacetyl-CoA + Oxygen + NADPH + H+ <=> 2-(1,2-Epoxy-1,2-dihydrophenyl)acetyl-CoA + H2O + NADP+ (R09838, EC 1.14.13.149). Catalysed by ring-1,2-phenylacetyl-CoA epoxidase subunit PaaA: RI196_06460; ring-1,2-phenylacetyl-CoA epoxidase subunit PaaC: RI196_06475.
(3S)-3-Hydroxyadipyl-CoA => 3-Oxoadipyl-CoA. (3S)-3-Hydroxyadipyl-CoA + NAD+ <=> 3-Oxoadipyl-CoA + NADH + H+ (R06941, EC 1.1.1.157). Catalysed by 3-hydroxybutyryl-CoA dehydrogenase: RI196_03280, RI196_06425, RI196_06430.
3-(3-Hydroxyphenyl)propanoic acid => 3-(2,3-Dihydroxyphenyl)propanoate. 3-(3-Hydroxyphenyl)propanoic acid + Oxygen + NADH + H+ <=> 3-(2,3-Dihydroxyphenyl)propanoate + H2O + NAD+ (R06786, EC 1.14.13.127). Catalysed by 3-(3-hydroxy-phenyl)propionate hydroxylase: RI196_03305.
Phenylpyruvate <=> L-Phenylalanine. L-Phenylalanine + 2-Oxoglutarate <=> Phenylpyruvate + L-Glutamate (R00694, EC 2.6.1.1, 2.6.1.9). Catalysed by aspartate aminotransferase: RI196_11515; histidinol-phosphate aminotransferase: hisC (RI196_11655).
D-Phenylalanine <=> Phenylpyruvate. D-Phenylalanine + 2-Oxoglutarate <=> Phenylpyruvate + D-Glutamate (R01582, EC 2.6.1.21). Catalysed by D-alanine transaminase: dat (RI196_06540).
2-Phenylacetamide => Phenylacetic acid. 2-Phenylacetamide + H2O <=> Phenylacetic acid + Ammonia (R02540, EC 3.5.1.4). Catalysed by amidase: RI196_09035, RI196_09810.
Phenylethyl alcohol <=> Phenylacetaldehyde. Phenylethyl alcohol + NAD+ <=> Phenylacetaldehyde + NADH + H+ (R02611, EC 1.1.1.90). Catalysed by aryl-alcohol dehydrogenase: RI196_02910, RI196_05990.
